A KEGG organism pathway
Organism: Citrobacter amalonaticus Y19 (Prokaryotes > Bacteria > Enterobacteria > Citrobacter)
Derived from the reference map by orthology, which does not show that the pathway is active here.

[Genes]
F384_07120: D-alanyl-D-alanine dipeptidase [K08641; EC 3.4.13.22]
ddl (F384_00465): D-alanine--D-alanine ligase [K01921; EC 6.3.2.4]
F384_01570: D-alanine--D-alanine ligase [K01921; EC 6.3.2.4]
alr (F384_22350): alanine racemase [K01775; EC 5.1.1.1]
F384_08520: alanine racemase [K01775; EC 5.1.1.1]
murF (F384_00435): UDP-N-acetylmuramoyl-tripeptide--D-alanyl-D-alanine ligase [K01929; EC 6.3.2.10]
mraY (F384_00440): phospho-N-acetylmuramoyl-pentapeptide-transferase [K01000; EC 2.7.8.13]
murG (F384_00455): UDP-diphospho-muramoylpentapeptide beta-N-acetylglucosaminyltransferase [K02563; EC 2.4.1.227]

The pathway described above: Vancomycin resistance - Citrobacter amalonaticus Y19
KEGG pathway cama01502
Class: Human Diseases > Drug resistance: antimicrobial

Vancomycin (VCM) is a glycopeptide antibiotic agent that inhibits the synthesis of peptidolgycan in the production of bacterial cell walls. It is active in most Gram-positive bacteria and acts by binding to the D-Ala-D-Ala C-terminus of pentapeptide, thus blocking the addition of subunits to the peptidoglycan backbone. The resistance to VCM was first described among enterococci in the late 1980s in Europe. Subsequently, vancomycin-resistant enteococci (VRE) have been observed in many countries. The genes encoding resistance are carried on plasmids that can tranfer themselves from cell to cell and on tranponsons that can jump from plamids to the chromosome. Up to now, at least six resistance operon types are characterized, namely VanA, VanB, VanC, VanD, VanE and VanG. The VanA and VanB operons are detected on plasmids or in the chromosome, whereas the rest are found in the chromosome. In addition, Streptomyces, which is non-pathogenic, non-glycopeptide-producing actinomycete, also shows high-level resistance to VCM. In Streptomyces, novel genes (vanK and vanJ) are characterized with no counterparts found in the resistance clusters of pathogenic bacteria. The expression of vancomycin resistance pathway is induced by the VanS-VanR two component system, and D-Ala-D-Lac or D-Ala-D-Ser dipsipeptides are formed in place of D-Ala-D-Ala dipeptide. Thus, VCM cannot bind to pentadepsipeptide[D-Lac] or pentadepsipeptide[D-Ser]. The D-Ala-D-Lac variation shows high levels of resistance to VCM, especially in VanA type, wheras the D-Ala-D-Ser variation shows low levels of resistance. The modified pepidoglycan can interact with cross-linking enzymes (PBPs), thus cell wall is successfully formed.
